Arginine biosynthesis - Lactobacillus helveticus CNRZ32
KEGG pathway lhv00220
Organism: Lactobacillus helveticus CNRZ32 (Prokaryotes > Bacteria > Bacilli > Lactobacillus)
Projected from a reference pathway through KEGG orthologs, so not all of it need apply to this organism.
Class: Metabolism > Amino acid metabolism

[Reactions]
  Ammonia => L-Glutamine. ATP + L-Glutamate + Ammonia <=> ADP + Orthophosphate + L-Glutamine (R00253, EC 6.3.1.2). Catalysed by glutamine synthetase: lhe_1448.
  L-Glutamine => Carbamoyl phosphate. 2 ATP + L-Glutamine + HCO3- + H2O <=> 2 ADP + Orthophosphate + L-Glutamate + Carbamoyl phosphate (R00575, EC 6.3.5.5). Catalysed by carbamoyl-phosphate synthase large subunit: lhe_1137, lhe_1361; carbamoyl-phosphate synthase small subunit: lhe_1138, lhe_1362.
  L-Glutamine => Ammonia. L-Glutamine + H2O <=> L-Glutamate + Ammonia (R00256, EC 3.5.1.2, 6.3.5.5). Catalysed by carbamoyl-phosphate synthase large subunit: lhe_1137, lhe_1361; carbamoyl-phosphate synthase small subunit: lhe_1138, lhe_1362; phosphoribosylformylglycinamidine synthase subunit PurQ / glutaminase: lhe_1428.
